Pathway: Histidine metabolism - Halorussus salilacus
KEGG pathway hayc00340
Organism: Halorussus salilacus (Prokaryotes > Archaea > Methanobacteriota > Halorussus)
Derived from the reference map by orthology, which does not show that the pathway is active here.
Class: Metabolism > Amino acid metabolism

## Histidine biosynthesis, PRPP => histidine (module M00026, complete in this genome)
Step 1: 5-Phospho-alpha-D-ribose 1-diphosphate <=> 1-(5-Phospho-D-ribosyl)-ATP. 1-(5-Phospho-D-ribosyl)-ATP + Diphosphate <=> ATP + 5-Phospho-alpha-D-ribose 1-diphosphate (R01071, EC 2.4.2.17). Catalysed by ATP phosphoribosyltransferase: hisG (NGM10_10320).
Step 2: 1-(5-Phospho-D-ribosyl)-ATP => Phosphoribosyl-AMP. 1-(5-Phospho-D-ribosyl)-ATP + H2O <=> Phosphoribosyl-AMP + Diphosphate (R04035, EC 3.6.1.31). Catalysed by phosphoribosyl-ATP pyrophosphohydrolase: hisE (NGM10_06075).
Step 3: Phosphoribosyl-AMP => 5-(5-Phospho-D-ribosylaminoformimino)-1-(5-phosphoribosyl)-imidazole-4-carboxamide. Phosphoribosyl-AMP + H2O <=> 5-(5-Phospho-D-ribosylaminoformimino)-1-(5-phosphoribosyl)-imidazole-4-carboxamide (R04037, EC 3.5.4.19). Catalysed by phosphoribosyl-AMP cyclohydrolase: hisI (NGM10_09755).
Step 4: 5-(5-Phospho-D-ribosylaminoformimino)-1-(5-phosphoribosyl)-imidazole-4-carboxamide <=> N-(5'-Phospho-D-1'-ribulosylformimino)-5-amino-1-(5''-phospho-D-ribosyl)-4-imidazolecarboxamide (R04640, EC 5.3.1.16). Catalysed by phosphoribosylformimino-5-aminoimidazole carboxamide ribotide isomerase: hisA (NGM10_09790).
Step 5: N-(5'-Phospho-D-1'-ribulosylformimino)-5-amino-1-(5''-phospho-D-ribosyl)-4-imidazolecarboxamide => D-erythro-1-(Imidazol-4-yl)glycerol 3-phosphate. N-(5'-Phospho-D-1'-ribulosylformimino)-5-amino-1-(5''-phospho-D-ribosyl)-4-imidazolecarboxamide + L-Glutamine <=> D-erythro-1-(Imidazol-4-yl)glycerol 3-phosphate + 1-(5'-Phosphoribosyl)-5-amino-4-imidazolecarboxamide + L-Glutamate (R04558, EC 4.3.2.10). Catalysed by imidazole glycerol-phosphate synthase subunit HisF: hisF (NGM10_01590); imidazole glycerol-phosphate synthase subunit HisH: hisH (NGM10_10165).
Step 6: D-erythro-1-(Imidazol-4-yl)glycerol 3-phosphate => 3-(Imidazol-4-yl)-2-oxopropyl phosphate. D-erythro-1-(Imidazol-4-yl)glycerol 3-phosphate <=> 3-(Imidazol-4-yl)-2-oxopropyl phosphate + H2O (R03457, EC 4.2.1.19). Catalysed by imidazoleglycerol-phosphate dehydratase: hisB (NGM10_09780).
Step 7: 3-(Imidazol-4-yl)-2-oxopropyl phosphate <=> L-Histidinol phosphate. L-Histidinol phosphate + 2-Oxoglutarate <=> 3-(Imidazol-4-yl)-2-oxopropyl phosphate + L-Glutamate (R03243, EC 2.6.1.9). Catalysed by histidinol-phosphate aminotransferase: hisC (NGM10_00825).
Step 8: L-Histidinol phosphate => L-Histidinol. L-Histidinol phosphate + H2O <=> L-Histidinol + Orthophosphate (R03013, EC 3.1.3.15). Catalysed by histidinol-phosphatase (PHP family): NGM10_14205.
Step 9: L-Histidinol => L-Histidinal. L-Histidinol + NAD+ <=> L-Histidinal + NADH + H+ (R03012, EC 1.1.1.23). Catalysed by histidinol dehydrogenase: hisD (NGM10_15195).
Step 10: L-Histidinal => L-Histidine. L-Histidinal + H2O + NAD+ <=> L-Histidine + NADH + H+ (R01163, EC 1.1.1.23). Catalysed by histidinol dehydrogenase: hisD.

## Histidine degradation, histidine => N-formiminoglutamate => glutamate (module M00045, complete in this genome)
Step 1: L-Histidine => Urocanate. L-Histidine <=> Urocanate + Ammonia (R01168, EC 4.3.1.3). Catalysed by histidine ammonia-lyase: hutH (NGM10_09520).
Step 2: Urocanate => 4-Imidazolone-5-propanoate. 4-Imidazolone-5-propanoate <=> Urocanate + H2O (R02914, EC 4.2.1.49). Catalysed by urocanate hydratase: hutU (NGM10_09535).
Step 3: 4-Imidazolone-5-propanoate => N-Formimino-L-glutamate. 4-Imidazolone-5-propanoate + H2O <=> N-Formimino-L-glutamate (R02288, EC 3.5.2.7). Catalysed by imidazolonepropionase: hutI (NGM10_09525).
Step 4: N-Formimino-L-glutamate => N-Formyl-L-glutamate. Reaction R02286. No gene is listed for this step.
Step 5: N-Formyl-L-glutamate => L-Glutamate. Reaction R00525. No gene is listed for this step.
- Alternative to steps 4-5: N-Formimino-L-glutamate => L-Glutamate. N-Formimino-L-glutamate + H2O <=> L-Glutamate + Formamide (R02285, EC 3.5.3.8). Catalysed by formiminoglutamase: hutG (NGM10_09530).

## Further reactions
- Imidazole-4-acetaldehyde => Imidazole-4-acetate. Imidazole-4-acetaldehyde + NAD+ + H2O <=> Imidazole-4-acetate + NADH + H+ (R04065, EC 1.2.1.3). Catalysed by aldehyde dehydrogenase (NAD+): NGM10_00505, NGM10_07050, NGM10_13820.

## Modules complete in this genome
- Histidine biosynthesis, PRPP => histidine (M00026)
- Histidine degradation, histidine => N-formiminoglutamate => glutamate (M00045)
